A KEGG organism pathway
Organism: Halorarum halophilum (Prokaryotes > Archaea > Methanobacteriota > Halorarum)
Genes are placed on KEGG's reference pathway by orthology. The organism may not use every step.

## Reactions
Chloroacetic acid => Glycolate. Chloroacetic acid + H2O <=> Glycolate + Hydrochloric acid (R05287, EC 3.8.1.2). Catalysed by 2-haloacid dehalogenase: HUG10_14150.
4-Chlorocatechol => 5-Chloro-2-hydroxymuconic semialdehyde. 4-Chlorocatechol + Oxygen <=> 5-Chloro-2-hydroxymuconic semialdehyde (R05406, EC 1.13.11.2). Catalysed by catechol 2,3-dioxygenase: HUG10_04865.

Name of this pathway: Chlorocyclohexane and chlorobenzene degradation - Halorarum halophilum
KEGG pathway halg00361
Class: Metabolism > Xenobiotics biodegradation and metabolism
